A KEGG organism pathway
Organism: Enterobacter bugandensis (Prokaryotes > Bacteria > Enterobacteria > Enterobacter)
Projected from a reference pathway through KEGG orthologs, so not all of it need apply to this organism.

## Reaction sequence 1
(1) D-Glucose 1-phosphate => ADP-glucose. ATP + D-Glucose 1-phosphate <=> Diphosphate + ADP-glucose (R00948, EC 2.7.7.27). Catalysed by glucose-1-phosphate adenylyltransferase: glgC (FAI37_08295).
(2) ADP-glucose => Amylose. ADP-glucose + Amylose <=> ADP + Amylose (R02421, EC 2.4.1.21). Catalysed by starch synthase: glgA (FAI37_08300).
(3) Amylose <=> Starch (R02110, EC 2.4.1.18). Catalysed by 1,4-alpha-glucan branching enzyme: glgB (FAI37_08285).
(4) Starch => Maltodextrin. Starch + n H2O <=> (n+1) Maltodextrin (R11261, EC 3.2.1.68). Catalysed by isoamylase: glgX (FAI37_18055).
(5) Maltodextrin <=> 1-alpha-D-[(1->4)-alpha-D-Glucosyl](n-1)-alpha-D-glucopyranoside (R01824, EC 5.4.99.15). Catalysed by (1->4)-alpha-D-glucan 1-alpha-D-glucosylmutase: treY (FAI37_18050).
(6) 1-alpha-D-[(1->4)-alpha-D-Glucosyl](n-1)-alpha-D-glucopyranoside => alpha,alpha-Trehalose. 1-alpha-D-[(1->4)-alpha-D-Glucosyl](n-1)-alpha-D-glucopyranoside + H2O <=> alpha,alpha-Trehalose + Maltodextrin (R11256, EC 3.2.1.141). Catalysed by maltooligosyltrehalose trehalohydrolase: treZ (FAI37_18045).

## Reaction sequence 2
(1) Starch => D-Glucose 1-phosphate. Starch + Orthophosphate <=> Amylose + D-Glucose 1-phosphate (R02111, EC 2.4.1.1). Catalysed by glycogen phosphorylase: FAI37_08305, malP (FAI37_08335); 4-alpha-glucanotransferase: malQ (FAI37_08340); glycogen debranching enzyme: glgX (FAI37_08290).
(2) D-Glucose 1-phosphate <=> D-Glucose 6-phosphate (R08639, EC 5.4.2.2). Catalysed by phosphoglucomutase: FAI37_00270.

## Further reactions
* D-Glucose 1-phosphate => UDP-glucose. UTP + D-Glucose 1-phosphate <=> Diphosphate + UDP-glucose (R00289, EC 2.7.7.9). Catalysed by UTP--glucose-1-phosphate uridylyltransferase: galF (FAI37_14520), galU (FAI37_16480).
* D-Glucose => D-Glucose 6-phosphate. ATP + D-Glucose <=> ADP + D-Glucose 6-phosphate (R00299, EC 2.7.1.2). Catalysed by glucokinase: FAI37_13145.
* alpha,alpha-Trehalose => D-Glucose. alpha,alpha-Trehalose + H2O <=> 2 D-Glucose (R00010, EC 3.2.1.28). Catalysed by alpha,alpha-trehalase: FAI37_16020, treF (FAI37_08020).
* beta-D-Glucose 1-phosphate <=> D-Glucose 6-phosphate (R11310, EC 5.4.2.6). Catalysed by beta-phosphoglucomutase: pgmB (FAI37_16890).
* D-Glucose 6-phosphate <=> D-Fructose 6-phosphate (R00771, EC 5.3.1.9). Catalysed by glucose-6-phosphate isomerase: FAI37_05350.
* UDP-glucose + D-Glucose 6-phosphate => alpha,alpha'-Trehalose 6-phosphate. UDP-glucose + alpha-D-Glucose 6-phosphate <=> UDP + alpha,alpha'-Trehalose 6-phosphate (R02737, EC 2.4.1.15). Catalysed by trehalose 6-phosphate synthase: otsA (FAI37_15320).
* alpha,alpha'-Trehalose 6-phosphate => D-Glucose + D-Glucose 6-phosphate. H2O + alpha,alpha'-Trehalose 6-phosphate <=> D-Glucose + D-Glucose 6-phosphate (R00837, EC 3.2.1.122, 3.2.1.93). Catalysed by trehalose-6-phosphate hydrolase: treC (FAI37_04125); maltose-6'-phosphate glucosidase: FAI37_06560, FAI37_12560.
* alpha,alpha'-Trehalose 6-phosphate => alpha,alpha-Trehalose. alpha,alpha'-Trehalose 6-phosphate + H2O <=> alpha,alpha-Trehalose + Orthophosphate (R02778, EC 3.1.3.12). Catalysed by trehalose 6-phosphate phosphatase: otsB (FAI37_15315).
* alpha,alpha-Trehalose => alpha,alpha'-Trehalose 6-phosphate. alpha,alpha-Trehalose + Protein N(pi)-phospho-L-histidine <=> alpha,alpha'-Trehalose 6-phosphate + Protein histidine (R02780, EC 2.7.1.201). Catalysed by sugar PTS system EIIA component: FAI37_13000; trehalose PTS system EIIBC or EIIBCA component: treB (FAI37_04120).
* Cellobiose => D-Glucose. Cellobiose + H2O <=> 2 D-Glucose (R00306, EC 3.2.1.21). Catalysed by beta-glucosidase: bglX (FAI37_14155).
* Cellobiose => 6-Phospho-beta-D-glucosyl-(1,4)-D-glucose. Protein N(pi)-phospho-L-histidine + Cellobiose <=> Protein histidine + 6-Phospho-beta-D-glucosyl-(1,4)-D-glucose (R11172, EC 2.7.1.205). Catalysed by cellobiose PTS system EIIA component: FAI37_05525, FAI37_06385, chbA (FAI37_20270); cellobiose PTS system EIIB component: FAI37_05520, FAI37_06370, FAI37_18795, chbB (FAI37_20280); cellobiose PTS system EIIC component: celB (FAI37_12815), FAI37_06375, FAI37_22575, chbC (FAI37_20275), FAI37_03530.
* 6-Phospho-beta-D-glucosyl-(1,4)-D-glucose => D-Glucose 6-phosphate + D-Glucose. 6-Phospho-beta-D-glucosyl-(1,4)-D-glucose + H2O <=> D-Glucose + D-Glucose 6-phosphate (R00839, EC 3.2.1.86). Catalysed by 6-phospho-beta-glucosidase: FAI37_20260; 6-phospho-beta-glucosidase: FAI37_12785, FAI37_06380, FAI37_22580, FAI37_10845, FAI37_11550.
* Cellodextrin => Cellobiose + D-Glucose. Cellodextrin + (n-2) H2O <=> (n-2) D-Glucose + Cellobiose (R02887, EC 3.2.1.21). Catalysed by beta-glucosidase: bglX.
* Starch <=> Dextrin + Maltose (R02112, EC 3.2.1.1). Catalysed by alpha-amylase: amyA (FAI37_15115), FAI37_05790; maltose alpha-D-glucosyltransferase / alpha-amylase: FAI37_18520.
* Maltose => D-Glucose. Maltose + H2O <=> 2 D-Glucose (R00028, EC 3.2.1.20). Catalysed by alpha-glucosidase: FAI37_22555, malZ (FAI37_01745).
* Maltose <=> alpha,alpha-Trehalose (R01557, EC 5.4.99.16). Catalysed by maltose alpha-D-glucosyltransferase / alpha-amylase: FAI37_18520.
* Maltose => Maltose 6'-phosphate. Protein N(pi)-phospho-L-histidine + Maltose <=> Protein histidine + Maltose 6'-phosphate (R04111, EC 2.7.1.208). Catalysed by alpha-glucoside PTS system EIICB component: FAI37_06565; sugar PTS system EIIA component: FAI37_13000; maltose/glucose PTS system EIICB component: FAI37_11295, FAI37_12565, malX (FAI37_19515).
* Maltose 6'-phosphate => D-Glucose + D-Glucose 6-phosphate. H2O + Maltose 6'-phosphate <=> D-Glucose + D-Glucose 6-phosphate (R00838, EC 3.2.1.122). Catalysed by maltose-6'-phosphate glucosidase: FAI37_06560, FAI37_12560.
* Maltose => D-Glucose + Amylose. Amylose + n D-Glucose <=> n Maltose (R05196, EC 2.4.1.25). Catalysed by 4-alpha-glucanotransferase: malQ.
* Maltodextrin => Maltose. Maltodextrin + H2O <=> Maltose (R11262, EC 3.2.1.1). Catalysed by alpha-amylase: amyA, FAI37_05790; maltose alpha-D-glucosyltransferase / alpha-amylase: FAI37_18520.
* Sucrose => D-Glucose + D-Fructose. Sucrose + H2O <=> D-Fructose + D-Glucose (R00801, EC 3.2.1.20, 3.2.1.26). Catalysed by alpha-glucosidase: FAI37_22555, malZ; beta-fructofuranosidase: FAI37_14265, FAI37_17890.
* D-Fructose => D-Fructose 6-phosphate. ATP + D-Fructose <=> ADP + D-Fructose 6-phosphate (R00760, EC 2.7.1.4). Catalysed by fructokinase: FAI37_17875, FAI37_01780.
* Sucrose => Sucrose 6-phosphate. Sucrose + Protein N(pi)-phospho-L-histidine <=> Sucrose 6-phosphate + Protein histidine (R00811, EC 2.7.1.211). Catalysed by sucrose PTS system EIIBCA or EIIBC component: FAI37_17885, FAI37_12410.
* Sucrose 6-phosphate => D-Fructose + D-Glucose 6-phosphate. Sucrose 6-phosphate + H2O <=> D-Fructose + D-Glucose 6-phosphate (R03921, EC 3.2.1.26). Catalysed by beta-fructofuranosidase: FAI37_14265, FAI37_17890.
* UDP-glucose => Cellulose. UDP-glucose + Cellulose <=> UDP + Cellulose (R02889, EC 2.4.1.12). Catalysed by cellulose synthase (UDP-forming): bcsA (FAI37_07930).
* beta-D-Glucoside => D-Glucose. beta-D-Glucoside + H2O <=> D-Glucose + ROH (R03527, EC 3.2.1.21). Catalysed by beta-glucosidase: bglX.

## Compounds on the reference map, across all species
UDP-glucose; D-Glucose; D-Fructose 6-phosphate; Sucrose; D-Glucose 6-phosphate; D-Fructose; D-Glucose 1-phosphate; Cellobiose; Maltose; Isomaltose; Starch; Dextran; GDP-glucose; ADP-glucose; CDP-glucose; beta-D-Glucose 1-phosphate; alpha,alpha'-Trehalose 6-phosphate; Amylose; Dextrin; Cellulose; beta-D-Glucoside; 1,3-beta-D-Glucan; Cyclomaltodextrin; alpha,alpha-Trehalose; alpha-D-Glucose 1,6-bisphosphate; Levanbiose; Cellodextrin; Maltodextrin; Sucrose 6'-phosphate; Maltose 6'-phosphate; (2,1-beta-D-Fructosyl)n; 6-Phospho-beta-D-glucosyl-(1,4)-D-glucose; 3-Ketosucrose; Levan; 1-alpha-D-[(1->4)-alpha-D-Glucosyl](n-1)-alpha-D-glucopyranoside; Sucrose 6-phosphate; alpha-Maltose 1-phosphate

Name of this pathway: Starch and sucrose metabolism - Enterobacter bugandensis
KEGG pathway ebg00500
Class: Metabolism > Carbohydrate metabolism

## Modules complete in this genome
* Trehalose biosynthesis, D-glucose-1P => trehalose (M00565)
* Glycogen degradation, glycogen => glucose-6P (M00855)
* Glycogen biosynthesis, glucose-1P => glycogen/starch (M00854)

## Related pathways
* Glycolysis / Gluconeogenesis; Amino sugar and nucleotide sugar metabolism
